MT-ND2: predicted functional interactions
Reactome functional interaction network. Organism: Homo sapiens.

- MT-ND2 has a predicted functional interaction (classifier score) with MT-ATP6 (0.90), MT-CO1 (0.92), MT-CO3 (0.92), MT-CYB (0.97), MT-ND4L (0.97).